# Thiamine metabolism - Aspergillus puulaauensis
KEGG pathway apuu00730
Organism: Aspergillus puulaauensis (Eukaryotes > Fungi > Ascomycetes > Eurotiomycetes)
Genes are placed on KEGG's reference pathway by orthology. The organism may not use every step.
Class: Metabolism > Metabolism of cofactors and vitamins

[Thiamine biosynthesis, pyridoxal-5P => TMP/thiamine/TPP (module M00898, complete in this genome)]
1. Glycine + NAD+ => ADP-5-ethyl-4-methylthiazole-2-carboxylate. NAD+ + Glycine + [Protein]-L-cysteine <=> ADP-5-ethyl-4-methylthiazole-2-carboxylate + Nicotinamide + [Protein]-dehydroalanine + 3 H2O (R10685, EC 2.4.2.60). Catalysed by cysteine-dependent adenosine diphosphate thiazole synthase: THI4 (APUU_40431S).
2. ADP-5-ethyl-4-methylthiazole-2-carboxylate => 2-(2-Carboxy-4-methylthiazol-5-yl)ethyl phosphate. Reaction R10711. No gene is listed for this step.
3. New starting compound: Pyridoxal phosphate => 4-Amino-2-methyl-5-(phosphooxymethyl)pyrimidine. Pyridoxal phosphate + L-Histidine <=> 4-Amino-2-methyl-5-(phosphooxymethyl)pyrimidine (R10686). Catalysed by pyrimidine precursor biosynthesis enzyme: NMT1_2 (APUU_41565S).
4. 4-Amino-2-methyl-5-(phosphooxymethyl)pyrimidine => 4-Amino-5-hydroxymethyl-2-methylpyrimidine diphosphate. ATP + 4-Amino-2-methyl-5-(phosphooxymethyl)pyrimidine <=> ADP + 4-Amino-5-hydroxymethyl-2-methylpyrimidine diphosphate (R04509, EC 2.7.4.7). Catalysed by hydroxymethylpyrimidine/phosphomethylpyrimidine kinase / thiaminase: APUU_10953A.
5. 4-Amino-5-hydroxymethyl-2-methylpyrimidine diphosphate + 2-(2-Carboxy-4-methylthiazol-5-yl)ethyl phosphate => Thiamin monophosphate. 4-Amino-5-hydroxymethyl-2-methylpyrimidine diphosphate + 2-(2-Carboxy-4-methylthiazol-5-yl)ethyl phosphate <=> Thiamin monophosphate + Diphosphate + CO2 (R10712, EC 2.5.1.3). Catalysed by thiamine-phosphate diphosphorylase / hydroxyethylthiazole kinase: APUU_40500S.
6. Thiamin monophosphate => Thiamine. Thiamin monophosphate + H2O <=> Thiamine + Orthophosphate (R02135, EC 3.1.3.1, 3.1.3.2). Catalysed by alkaline phosphatase: APUU_70716A; acid phosphatase: APUU_10551S, APUU_11524S, APUU_40292S, APUU_50836S, APUU_80750A.
7. Thiamine => Thiamin diphosphate. ATP + Thiamine <=> AMP + Thiamin diphosphate (R00619, EC 2.7.6.2). Catalysed by thiamine pyrophosphokinase: APUU_70269S.

[Further reactions]
  5-(2-Hydroxyethyl)-4-methylthiazole => 4-Methyl-5-(2-phosphooxyethyl)thiazole. ATP + 5-(2-Hydroxyethyl)-4-methylthiazole <=> ADP + 4-Methyl-5-(2-phosphooxyethyl)thiazole (R04448, EC 2.7.1.50). Catalysed by thiamine-phosphate diphosphorylase / hydroxyethylthiazole kinase: APUU_40500S.
  4-Amino-5-hydroxymethyl-2-methylpyrimidine => 4-Amino-2-methyl-5-(phosphooxymethyl)pyrimidine. ATP + 4-Amino-5-hydroxymethyl-2-methylpyrimidine <=> ADP + 4-Amino-2-methyl-5-(phosphooxymethyl)pyrimidine (R03471, EC 2.7.1.49). Catalysed by hydroxymethylpyrimidine/phosphomethylpyrimidine kinase / thiaminase: APUU_10953A.
  4-Amino-5-hydroxymethyl-2-methylpyrimidine diphosphate + 4-Methyl-5-(2-phosphooxyethyl)thiazole => Thiamin monophosphate. 4-Amino-5-hydroxymethyl-2-methylpyrimidine diphosphate + 4-Methyl-5-(2-phosphooxyethyl)thiazole <=> Diphosphate + Thiamin monophosphate (R03223, EC 2.5.1.3). Catalysed by thiamine-phosphate diphosphorylase / hydroxyethylthiazole kinase: APUU_40500S.
  Thiamin diphosphate => Thiamin triphosphate. Thiamin diphosphate + ADP <=> Thiamin triphosphate + AMP (R11319, EC 2.7.4.3). Catalysed by adenylate kinase: ADK1 (APUU_41240A).
  Thiamine => 4-Amino-5-hydroxymethyl-2-methylpyrimidine + 5-(2-Hydroxyethyl)-4-methylthiazole. Thiamine + H2O <=> 4-Amino-5-hydroxymethyl-2-methylpyrimidine + 5-(2-Hydroxyethyl)-4-methylthiazole + H+ (R02133, EC 3.5.99.2). Catalysed by hydroxymethylpyrimidine/phosphomethylpyrimidine kinase / thiaminase: APUU_10953A.
  4-Amino-5-aminomethyl-2-methylpyrimidine => 4-Amino-5-hydroxymethyl-2-methylpyrimidine. 4-Amino-5-aminomethyl-2-methylpyrimidine + H2O <=> 4-Amino-5-hydroxymethyl-2-methylpyrimidine + Ammonia (R09993, EC 3.5.99.2). Catalysed by hydroxymethylpyrimidine/phosphomethylpyrimidine kinase / thiaminase: APUU_10953A.
  [Enzyme]-cysteine + L-Cysteine => [Enzyme]-S-sulfanylcysteine. [Enzyme]-cysteine + L-Cysteine <=> [Enzyme]-S-sulfanylcysteine + L-Alanine (R07460, EC 2.8.1.7). Catalysed by cysteine desulfurase: NFS1 (APUU_30230S).

[Modules complete in this genome]
  Thiamine biosynthesis, pyridoxal-5P => TMP/thiamine/TPP (M00898)
